Organism: Trifolium pratense
Source: MapMan bin assignment (PLAZA 5.0)

Genes assigned to this bin (1):
- TPR.G38356

MapMan bin: External stimuli response > pathogen > pattern-triggered immunity (PTI) network > fungal elicitor response > CERK1-LYK5 chitin receptor complex > component LYK5
Identifier: 26.9.1.2.1.1
Parent bin: External stimuli response > pathogen > pattern-triggered immunity (PTI) network > fungal elicitor response > CERK1-LYK5 chitin receptor complex
